MapMan bin: Protein homeostasis > ubiquitin-proteasome system > ubiquitin-fold protein conjugation > Cullin-based ubiquitylation complexes > CUL4-DDB1 E3 ubiquitin ligase complexes > core adapter component DDB1
Species: Olea europaea
Database: MapMan bin assignment (PLAZA 5.0)
Identifier: 19.2.2.8.3.2
Parent bin: Protein homeostasis > ubiquitin-proteasome system > ubiquitin-fold protein conjugation > Cullin-based ubiquitylation complexes > CUL4-DDB1 E3 ubiquitin ligase complexes

Genes assigned to this bin (1):
- Oeu015191.1
